Protein sumoylation in Octodon degus

Class: Protein modification. Proteins placed by automatic annotation (unreviewed entries).

Other members. Genes: Pias1 (A0A6P3F3U5), Pias4 (A0A6P3F673), Nsmce2 (A0A6P3FBW8), Pias3 (A0A6P3FZ26), LOC101589207 (A0A6P3VDR1), Pias2 (A0A6P6EDF9), Uba2 (A0A6P6EY41)
